# Ubiquinone and other terpenoid-quinone biosynthesis - Apodemus sylvaticus (European woodmouse)
KEGG pathway asyl00130
Organism: Apodemus sylvaticus (European woodmouse) (Eukaryotes > Animals > Mammals > Rodents)
The steps and any description are KEGG's general ones. This genome's genes are matched to them by orthology.
Class: Metabolism > Metabolism of cofactors and vitamins

Ubiquinone (UQ), also called coenzyme Q, and plastoquinone (PQ) are electron carriers in oxidative phosphorylation and photosynthesis, respectively. The quinoid nucleus of ubiquinone is derived from the shikimate pathway; 4-hydroxybenzoate is directly formed from chorismate in bacteria, while it can be formed from either chorismate or tyrosine in yeast. The following biosynthesis of terpenoid moiety involves reactions of prenylation, decarboxylation, and three hydroxylations alternating with three methylations. The order of these reactions are somewhat different between bacteria and yeast. Phylloquinone (vitamin K1), menaquinone (vitamin K2), and tocopherol (vitamin E) are fat-soluble vitamins. Phylloquinone is a compound present in all photosynthetic plants serving as a cofactor for photosystem I-mediated electron transport. Menaquinone is an obligatory component of the electron-transfer pathway in bacteria.

## Ubiquinone biosynthesis, eukaryotes, 4-hydroxybenzoate + polyprenyl-PP => ubiquinone (module M00128, complete in this genome)
1. 4-Hydroxybenzoate + all-trans-Polyprenyl diphosphate => 4-Hydroxy-3-polyprenylbenzoate. all-trans-Polyprenyl diphosphate + 4-Hydroxybenzoate <=> 4-Hydroxy-3-polyprenylbenzoate + Diphosphate (R05000, EC 2.5.1.39). Catalysed by 4-hydroxybenzoate polyprenyltransferase: Coq2 (127696111).
2. 4-Hydroxy-3-polyprenylbenzoate => 3,4-Dihydroxy-5-polyprenylbenzoate. 4-Hydroxy-3-polyprenylbenzoate + 2 Reduced [2Fe-2S] ferredoxin + Oxygen + 2 H+ <=> 3,4-Dihydroxy-5-polyprenylbenzoate + 2 Oxidized [2Fe-2S] ferredoxin + H2O (R08770, EC 1.14.15.45). Catalysed by 4-hydroxy-3-polyprenylbenzoate 5-hydroxylase / 2-methoxy-6-polyprenylphenol 4-hydroxylase: Coq6 (127687127).
3. 3,4-Dihydroxy-5-polyprenylbenzoate => 3-Methoxy-4-hydroxy-5-polyprenylbenzoate. 3,4-Dihydroxy-5-polyprenylbenzoate + S-Adenosyl-L-methionine <=> 3-Methoxy-4-hydroxy-5-polyprenylbenzoate + S-Adenosyl-L-homocysteine (R08771, EC 2.1.1.114). Catalysed by polyprenyldihydroxybenzoate methyltransferase / 3-demethylubiquinol 3-O-methyltransferase: Coq3 (127680593).
4. 3-Methoxy-4-hydroxy-5-polyprenylbenzoate => 2-Polyprenyl-6-methoxyphenol. 3-Methoxy-4-hydroxy-5-polyprenylbenzoate <=> 2-Polyprenyl-6-methoxyphenol + CO2 (R08772, EC 4.1.1.130). Catalysed by 4-hydroxy-3-methoxy-5-polyprenylbenzoate decarboxylase: Coq4 (127685152).
5. 2-Polyprenyl-6-methoxyphenol => 2-Methoxy-6-all-trans-polyprenyl-1,4-benzoquinol. 2-Polyprenyl-6-methoxyphenol + 2 Reduced [2Fe-2S] ferredoxin + Oxygen + 2 H+ <=> 2-Methoxy-6-all-trans-polyprenyl-1,4-benzoquinol + 2 Oxidized [2Fe-2S] ferredoxin + H2O (R13426, EC 1.14.15.46). Catalysed by 4-hydroxy-3-polyprenylbenzoate 5-hydroxylase / 2-methoxy-6-polyprenylphenol 4-hydroxylase: Coq6.
6. 2-Methoxy-6-all-trans-polyprenyl-1,4-benzoquinol => 5-Methoxy-2-methyl-3-(all-trans-polyprenyl)benzene-1,4-diol. S-Adenosyl-L-methionine + 2-Methoxy-6-all-trans-polyprenyl-1,4-benzoquinol <=> S-Adenosyl-L-homocysteine + 5-Methoxy-2-methyl-3-(all-trans-polyprenyl)benzene-1,4-diol (R09737, EC 2.1.1.201). Catalysed by 2-methoxy-6-polyprenyl-1,4-benzoquinol methylase: Coq5 (127673039).
7. 5-Methoxy-2-methyl-3-(all-trans-polyprenyl)benzene-1,4-diol <=> 2-Polyprenyl-3-methyl-6-methoxy-1,4-benzoquinone. Reaction R13456. No gene is listed for this step.
8. 2-Polyprenyl-3-methyl-6-methoxy-1,4-benzoquinone => 2-Polyprenyl-3-methyl-5-hydroxy-6-methoxy-1,4-benzoquinone. 2-Polyprenyl-3-methyl-6-methoxy-1,4-benzoquinone + NADH + Oxygen <=> 2-Polyprenyl-3-methyl-5-hydroxy-6-methoxy-1,4-benzoquinone + NAD+ + H2O (R13408, EC 1.14.13.253). Catalysed by 3-demethoxyubiquinone 3-hydroxylase (NADH): Coq7 (127697386).
9. 2-Polyprenyl-3-methyl-5-hydroxy-6-methoxy-1,4-benzoquinone <=> Ubiquinone. 2-Polyprenyl-3-methyl-5-hydroxy-6-methoxy-1,4-benzoquinone + S-Adenosyl-L-methionine <=> Ubiquinone + S-Adenosyl-L-homocysteine (R08781, EC 2.1.1.64). Catalysed by polyprenyldihydroxybenzoate methyltransferase / 3-demethylubiquinol 3-O-methyltransferase: Coq3.

## Further reactions
- Phylloquinol => Vitamin K1 epoxide. Gla protein + Vitamin K1 epoxide + H2O <=> Gla protein precursor + Phylloquinol + CO2 + Oxygen (R05144, EC 4.1.1.90). Catalysed by vitamin K-dependent gamma-carboxylase: Ggcx (127678779).
- Vitamin K1 epoxide => Phylloquinone. Phylloquinone + Oxidized dithiothreitol + H2O <=> Vitamin K1 epoxide + Dithiothreitol (R03511, EC 1.17.4.4). Catalysed by vitamin-K-epoxide reductase (warfarin-sensitive): Vkorc1l1 (127673196), Vkorc1 (127679087).
- Phylloquinone => Phylloquinol. Phylloquinone + NADH + H+ <=> Phylloquinol + NAD+ (R03816, EC 1.6.5.2). Catalysed by NAD(P)H dehydrogenase (quinone): Nqo1 (127671632).
- Menaquinol => 2,3-Epoxymenaquinone. 2,3-Epoxymenaquinone + Gla protein + H2O <=> Menaquinol + Gla protein precursor + CO2 + Oxygen (R09991, EC 4.1.1.90). Catalysed by vitamin K-dependent gamma-carboxylase: Ggcx.
- 2,3-Epoxymenaquinone => Menaquinone. 2,3-Epoxymenaquinone + Dithiothreitol <=> Menaquinone + Oxidized dithiothreitol + H2O (R09992, EC 1.17.4.4). Catalysed by vitamin-K-epoxide reductase (warfarin-sensitive): Vkorc1l1, Vkorc1.
- Menaquinone => Menaquinol. Menaquinone + H+ + NADH <=> Menaquinol + NAD+ (R02964, EC 1.6.5.2). Catalysed by NAD(P)H dehydrogenase (quinone): Nqo1.
- L-Tyrosine => 3-(4-Hydroxyphenyl)pyruvate. L-Tyrosine + 2-Oxoglutarate <=> 3-(4-Hydroxyphenyl)pyruvate + L-Glutamate (R00734, EC 2.6.1.5). Catalysed by tyrosine aminotransferase: Tat (127671822).
- 3-(4-Hydroxyphenyl)pyruvate => Homogentisate. 3-(4-Hydroxyphenyl)pyruvate + Oxygen <=> Homogentisate + CO2 (R02521, EC 1.13.11.27). Catalysed by 4-hydroxyphenylpyruvate dioxygenase: Hpd (127672717).
- 2-Hexaprenyl-3-methyl-5-hydroxy-6-methoxy-1,4-benzoquinone => Ubiquinone. 2-Hexaprenyl-3-methyl-5-hydroxy-6-methoxy-1,4-benzoquinone + S-Adenosyl-L-methionine <=> Ubiquinone-6 + S-Adenosyl-L-homocysteine (R02175, EC 2.1.1.64). Catalysed by polyprenyldihydroxybenzoate methyltransferase / 3-demethylubiquinol 3-O-methyltransferase: Coq3.
- S-Adenosyl-L-methionine + 3-Demethylubiquinone-9 <=> S-Adenosyl-L-homocysteine + Ubiquinone-9 (R07235, EC 2.1.1.64). Catalysed by polyprenyldihydroxybenzoate methyltransferase / 3-demethylubiquinol 3-O-methyltransferase: Coq3.
- 2-Polyprenyl-6-methoxyphenol + Oxygen <=> 2-Polyprenyl-6-methoxy-1,4-benzoquinone + H2O (R08773, EC 1.14.13.-). Catalysed by 4-hydroxy-3-polyprenylbenzoate 5-hydroxylase / 2-methoxy-6-polyprenylphenol 4-hydroxylase: Coq6.
- 2-Polyprenyl-6-methoxy-1,4-benzoquinone + S-Adenosyl-L-methionine <=> 2-Polyprenyl-3-methyl-6-methoxy-1,4-benzoquinone + S-Adenosyl-L-homocysteine (R08774). Catalysed by 2-methoxy-6-polyprenyl-1,4-benzoquinol methylase: Coq5.

## Modules complete in this genome
- Ubiquinone biosynthesis, eukaryotes, 4-hydroxybenzoate + polyprenyl-PP => ubiquinone (M00128)
